Carbohydrate-active enzymes of one genome, by CAZy family (locus or protein name [GenBank protein]).
Glycoside Hydrolases (GH) in 14 proteins; GlycosylTransferases (GT) in 23 proteins; Carbohydrate Esterases (CE) in 4 proteins; Carbohydrate-Binding Modules (CBM) in 5 proteins

GH3
  B7L40_08015 [ARG24001.1]
GH23
  B7L40_06235 [ARG25992.1]
  B7L40_02905 [ARG23068.1]
  B7L40_01205 [ARG22763.1]
  B7L40_01225 [ARG22766.1]
GH23+CBM50+CBM50+CBM50+CBM50+CBM50+CBM50+CBM50+CBM50
  B7L40_11585 [ARG24669.1]
GH25
  B7L40_06280 [ARG23686.1]
GH103
  B7L40_05210 [ARG23498.1]
  B7L40_18195 [ARG25904.1]
GH108
  B7L40_12220 [ARG24780.1]
  B7L40_11460 [ARG26014.1]
GHnc
  B7L40_00760 [ARG22677.1]
  B7L40_18200 [ARG25905.1]
GT2
  B7L40_02495 [ARG22998.1]
  B7L40_00555 [ARG22638.1]
  B7L40_05605 [ARG23566.1]
  B7L40_01050 [ARG22733.1]
  B7L40_08115 [ARG24021.1]
  B7L40_10625 [ARG24490.1]
  B7L40_17455 [ARG25771.1]
GT4
  B7L40_07705 [ARG23942.1]
  B7L40_05610 [ARG23567.1]
  B7L40_05620 [ARG23569.1]
  B7L40_05625 [ARG23570.1]
  B7L40_02490 [ARG22997.1]
  B7L40_08025 [ARG24003.1]
GT19
  B7L40_14620 [ARG25244.1]
GT20
  B7L40_09405 [ARG24263.1]
GT25
  B7L40_02480 [ARG22995.1]
GT28
  B7L40_04505 [ARG23366.1]
GT30
  B7L40_04375 [ARG23343.1]
GT51
  B7L40_18020 [ARG25871.1]
  B7L40_03765 [ARG23233.1]
  B7L40_10870 [ARG24538.1]
GT119
  B7L40_18190 [ARG25903.1]
  B7L40_06780 [ARG23775.1]
CE4
  B7L40_04575 [ARG23380.1]
  B7L40_17460 [ARG25772.1]
CE4+GH153
  B7L40_10620 [ARG24489.1]
CE11
  B7L40_04475 [ARG23360.1]
CBM50
  B7L40_06165 [ARG23669.1]
  B7L40_00280 [ARG22587.1]
  B7L40_09490 [ARG24280.1]
  B7L40_04645 [ARG23393.1]

Name of this entry: Acinetobacter baumannii SSA6.